Protein homeostasis > ubiquitin-proteasome system > ubiquitin-fold protein deconjugation > ubiquitin deconjugation > UCH deubiquitinase activities
Salvia bowleyana, MapMan bin assignment (PLAZA 5.0)

Identifier: 19.2.3.1.3
Parent bin: Protein homeostasis > ubiquitin-proteasome system > ubiquitin-fold protein deconjugation > ubiquitin deconjugation
Child terms with annotated genes: Protein homeostasis > ubiquitin-proteasome system > ubiquitin-fold protein deconjugation > ubiquitin deconjugation > UCH deubiquitinase activities > deubiquitinase (UCH3) (1)

Protein homeostasis > ubiquitin-proteasome system > ubiquitin-fold protein deconjugation > ubiquitin deconjugation > UCH deubiquitinase activities > deubiquitinase (UCH3) (1):
SalBow7G0213
